One subsystem of EMBL GEMs Chitinophaga sancti DSM 784, a genome-scale metabolic model of Chitinophaga sancti DSM 784: 4 reactions and 4 genes.
The model file names no subsystems; reactions are grouped by the subsystem or pathway that their identifiers have in BiGG, VMH, KEGG or MetaCyc, so a group may be only a fragment of its pathway.

- Flavin adenine dinucleotide reduced + Menaquinone 8 → Flavin adenine dinucleotide oxidized + Menaquinol 8 in the cytosol. Menaquinone:FAD oxidoreductase, encoded by WP_072357589.1 and WP_072357590.1 and WP_072363201.1.
- 2 Fe3+ [extracellular space] + Ubiquinol [cytosol] → 2 Fe2+ [extracellular space] + 2 H+ [extracellular space] + Ubiquinone [cytosol]. Quinon:iron(III) oxidoreductase, no gene assigned.
- Flavin adenine dinucleotide reduced + 2 Nicotinamide adenine dinucleotide + Ferredoxin (reduced form 4:2) ⇌ Flavin adenine dinucleotide oxidized + 2 Nicotinamide adenine dinucleotide - reduced + Ferredoxin (oxidized form 4:2) in the cytosol. NAD:FAD oxidoreductase, encoded by WP_072357589.1 and WP_072357590.1.
- 3 H+ [cytosol] + Nicotinamide adenine dinucleotide - reduced [cytosol] + Ubiquinone [cytosol] → Nicotinamide adenine dinucleotide [cytosol] + 2 H+ [extracellular space] + Ubiquinol [cytosol]. NADH dehydrogenase, encoded by WP_072359209.1.

Genes: WP_072357589.1, WP_072357590.1, WP_072363201.1, WP_072359209.1

Subsystem: Energy Metabolism